Detoxification

Organism: Capsella rubella
Source: Plant Reactome R-CRU-9613003

Inferred computationally, by protein orthology, from the curated rice pathway; names of forms and residue numbers follow that pathway's proteins.

Part of: Metabolism and regulation
Sub-pathways:
- Reactive oxygen species (ROS) homeostasis

Genes (sub-pathways included) (12): Carubv10003524m, Carubv10004156m, Carubv10005448m, Carubv10006425m, Carubv10007974m, Carubv10008247m, Carubv10014545m, Carubv10017945m, Carubv10021686m, Carubv10024021m, Carubv10026846m, Carubv10028541m
Oryza sativa Japonica Group genes: CPK13, CPK5, RBOHE, RBOHF